MapMan bin: Cytoskeleton organisation > microfilament network > actin-membrane compartment interaction
Species: Ananas comosus
Database: MapMan bin assignment (PLAZA 5.0)
Identifier: 20.2.5
Parent bin: Cytoskeleton organisation > microfilament network
Child terms with annotated genes: Cytoskeleton organisation > microfilament network > actin-membrane compartment interaction > NET-type actin-membrane nexus protein families (9)

Cytoskeleton organisation > microfilament network > actin-membrane compartment interaction > NET-type actin-membrane nexus protein families (9):
Aco017672, Aco028790, LOC109727793, Aco001942, Aco002408, LOC109720917, LOC109720306, LOC109708467, LOC109713219
